Organism: Promethearchaeum syntrophicum, genome GCF_008000775.1 (Asgardarchaeota); 15 of 21 orthologous groups of one pathway present.

- RpsB, Ribosomal protein S2 (COG0052): DSAG12_RS08970 (WP_244626319.1, 238 aa)
- RpsC, Ribosomal protein S3 (COG0092): DSAG12_RS05865 (WP_147662272.1, 321 aa)
- RpsD, Ribosomal protein S4 or related protein (COG0522): DSAG12_RS10830 (WP_147663239.1, 185 aa)
- RpsE, Ribosomal protein S5 (COG0098): DSAG12_RS05795 (WP_147662259.1, 228 aa)
- RpsG, Ribosomal protein S7 (COG0049): DSAG12_RS19190 (WP_147664956.1, 253 aa)
- RpsH, Ribosomal protein S8 (COG0096): DSAG12_RS05820 (WP_147662264.1, 130 aa)
- RpsI, Ribosomal protein S9 (COG0103): DSAG12_RS07905 (WP_147662669.1, 133 aa)
- RpsJ, Ribosomal protein S10 (COG0051): DSAG12_RS13605 (WP_147663843.1, 101 aa)
- RpsK, Ribosomal protein S11 (COG0100): DSAG12_RS10825 (WP_147663238.1, 138 aa)
- RpsL, Ribosomal protein S12 (COG0048): DSAG12_RS19195 (WP_147664958.1, 147 aa)
- RpsM, Ribosomal protein S13 (COG0099): DSAG12_RS10835 (WP_162306681.1, 165 aa)
- RpsN, Ribosomal protein S14 (COG0199): DSAG12_RS05825 (WP_244626307.1, 54 aa)
- RpsO, Ribosomal protein S15P/S13E (COG0184): DSAG12_RS13470 (WP_147663818.1, 151 aa)
- RpsQ, Ribosomal protein S17 (COG0186): DSAG12_RS05850 (WP_244626333.1, 115 aa)
- RpsS, Ribosomal protein S19 (COG0185): DSAG12_RS05875 (WP_147662274.1, 138 aa)
Not found in this genome: RpsA (COG0539), RpsF (COG0360), RpsP (COG0228), RpsR (COG0238), RpsT (COG0268), RpsU (COG0828)

Pathway or system: Ribosome 30S subunit.
